KBase model GCF_000016605.1: Alternate Carbon Metabolism
Organism: Metallosphaera sedula DSM 5348
3 reactions and 3 genes.
The model file names no subsystems; reactions are grouped by the subsystem or pathway that their identifiers have in BiGG, VMH, KEGG or MetaCyc, so a group may be only a fragment of its pathway.

- Glycolate + Ubiquinone-8 <-> Glyoxalate + Ubiquinol-8 in the cytosol. Glycolate oxidase, encoded by MSED_RS02810 and MSED_RS02815 and MSED_RS02820.
- Glycolate + Menaquinone 8 -> Glyoxalate + Menaquinol 8 in the cytosol. Glycolate oxidase, encoded by MSED_RS02820 and MSED_RS02815 and MSED_RS02810.
- Glycolate + 2-Demethylmenaquinone 8 -> Glyoxalate + 2-Demethylmenaquinol 8 in the cytosol. Glycolate oxidase, encoded by MSED_RS02810 and MSED_RS02815 and MSED_RS02820.